Pathway: Streptomycin biosynthesis - Eubacterium callanderi
KEGG pathway elm00521
Organism: Eubacterium callanderi (Prokaryotes > Bacteria > Clostridia > Eubacterium)
The steps and any description are KEGG's general ones. This genome's genes are matched to them by orthology.
Class: Metabolism > Biosynthesis of other secondary metabolites

[dTDP-L-Rha biosynthesis, Glc-1P => dTDP-L-Rha (module M00793, complete in this genome)]
Step 1: D-Glucose 1-phosphate => dTDP-glucose. dTTP + D-Glucose 1-phosphate <=> Diphosphate + dTDP-glucose (R02328, EC 2.7.7.24). Catalysed by glucose-1-phosphate thymidylyltransferase: ELI_3861.
Step 2: dTDP-glucose => dTDP-4-oxo-6-deoxy-D-glucose. dTDP-glucose <=> dTDP-4-oxo-6-deoxy-D-glucose + H2O (R06513, EC 4.2.1.46). Catalysed by dTDP-glucose 4,6-dehydratase: ELI_3859.
Step 3: dTDP-4-oxo-6-deoxy-D-glucose <=> dTDP-4-dehydro-beta-L-rhamnose (R06514, EC 5.1.3.13). Catalysed by dTDP-4-dehydrorhamnose 3,5-epimerase: ELI_2395, ELI_3860.
Step 4: dTDP-4-dehydro-beta-L-rhamnose => dTDP-L-rhamnose. dTDP-L-rhamnose + NADP+ <=> dTDP-4-dehydro-beta-L-rhamnose + NADPH + H+ (R02777, EC 1.1.1.133). Catalysed by dTDP-4-dehydrorhamnose reductase: ELI_2689, ELI_3614, ELI_3862.

[Further reactions]
  D-Glucose 1-phosphate <=> D-Glucose 6-phosphate (R08639, EC 5.4.2.2). Catalysed by phosphoglucomutase: ELI_4121.
  D-Glucose => D-Glucose 6-phosphate. ATP + D-Glucose <=> ADP + D-Glucose 6-phosphate (R00299, EC 2.7.1.2). Catalysed by glucokinase: ELI_4323.

[Modules complete in this genome]
  dTDP-L-Rha biosynthesis, Glc-1P => dTDP-L-Rha (M00793)
